Ubiquinone biosynthesis in Aquaspirillum LM1

Genome GCF_002002905.1 (Betaproteobacteria); 8 of 9 orthologous groups present.

- UbiC, Chorismate lyase (COG3161; EC 4.1.3.40): BXU06_RS09080 (WP_077298837.1, 180 aa)
- UbiA, 4-hydroxybenzoate polyprenyltransferase (COG0382; EC 2.5.1.39): BXU06_RS08020 (WP_077298480.1, 235 aa), BXU06_RS09085 (WP_077298839.1, 289 aa)
- UbiD, 3-polyprenyl-4-hydroxybenzoate decarboxylase catalytic subunit (COG0043; EC 4.1.1.98): BXU06_RS17075 (WP_077302482.1, 507 aa)
- UbiX, 3-polyprenyl-4-hydroxybenzoate decarboxylase partner subunit (COG0163; EC 2.5.1.129): BXU06_RS01680 (WP_077296227.1, 210 aa)
- UbiH, 2-polyprenyl-6-methoxyphenol hydroxylase (COG0654; EC 1.14.13.240): BXU06_RS10140 (WP_077299201.1, 390 aa), BXU06_RS10145 (WP_077299203.1, 386 aa)
- AarF, Probable protein kinase of UbiI (COG0661): BXU06_RS08330 (WP_077298585.1, 560 aa), BXU06_RS12400 (WP_077300059.1, 504 aa)
- UbiG, 2-polyprenyl-6-hydroxyphenol methylase (COG2227; EC 2.1.1.222): BXU06_RS07430 (WP_077298275.1, 232 aa), BXU06_RS09750 (WP_077299055.1, 410 aa), BXU06_RS14485 (WP_216352492.1, 335 aa), BXU06_RS17920 (WP_216352491.1, 260 aa)
- COQ7, Demethoxyubiquinone hydroxylase (COG2941; EC 1.14.99.60): BXU06_RS11170 (WP_077299554.1, 206 aa)
Not found in this genome: COQ4 (COG5031)
